Pathway: Monobactam biosynthesis - Tsukamurella tyrosinosolvens
KEGG pathway tsm00261
Organism: Tsukamurella tyrosinosolvens (Prokaryotes > Bacteria > Actinomycetota > Tsukamurella)
Projected from a reference pathway through KEGG orthologs, so not all of it need apply to this organism.
Class: Metabolism > Biosynthesis of other secondary metabolites

Monobactams are beta-lactam antibiotics containing a monocyclic beta-lactam nucleus, which is structurally different from penicillin and cephalosporin core structures with another fused ring. This diagram shows biosynthesis of nocardicin A, a naturally occurring monobactam, via the pentapeptide formed by condensation of L-4-hydroxyphenylglycine (L-pHPG), L-arginine and L-serine. Other naturally occurring monobactams are also shown but the biosynthetic pathway is not yet fully characterized. Sulfazecin and other 3-aminomonobactamic acid derivatives are derived from serine or threonine, and tabtoxinine-beta-lactam is a phytotoxin. Aztreonam, a synthetic monobactam originally isolated as SQ 26,180 from Chromobacterium violaceum, is the first clinically used monobactam.

[Reactions]
* L-4-Hydroxyphenylglycine + L-Arginine + L-Serine => Nocardicin G. 5 ATP + 3 L-4-Hydroxyphenylglycine + L-Arginine + L-Serine + H2O <=> 5 AMP + 5 Diphosphate + Nocardicin G + L-4-Hydroxyphenylglycyl-L-arginine (R10880). Catalysed by MbtH protein: ASU32_21080, ASU32_22530.
* L-Aspartate => 4-Phospho-L-aspartate. ATP + L-Aspartate <=> ADP + 4-Phospho-L-aspartate (R00480, EC 2.7.2.4). Catalysed by aspartate kinase: ASU32_22515.
* Sulfate => Adenylyl sulfate. ATP + Sulfate <=> Diphosphate + Adenylyl sulfate (R00529, EC 2.7.7.4). Catalysed by bifunctional enzyme CysN/CysC: ASU32_04770, ASU32_20495; sulfate adenylyltransferase subunit 1: ASU32_15490; sulfate adenylyltransferase subunit 2: ASU32_04775, ASU32_15485, ASU32_20500.
* Pyruvate + L-Aspartate 4-semialdehyde => (2S,4S)-4-Hydroxy-2,3,4,5-tetrahydrodipicolinate. L-Aspartate 4-semialdehyde + Pyruvate <=> (2S,4S)-4-Hydroxy-2,3,4,5-tetrahydrodipicolinate + H2O (R10147, EC 4.3.3.7). Catalysed by 4-hydroxy-tetrahydrodipicolinate synthase: ASU32_09550, ASU32_11630.
* (2S,4S)-4-Hydroxy-2,3,4,5-tetrahydrodipicolinate => 2,3,4,5-Tetrahydrodipicolinate. 2,3,4,5-Tetrahydrodipicolinate + NAD+ + H2O <=> (2S,4S)-4-Hydroxy-2,3,4,5-tetrahydrodipicolinate + NADH + H+ (R04198, EC 1.17.1.8). Catalysed by 4-hydroxy-tetrahydrodipicolinate reductase: ASU32_09520.
* (2S,4S)-4-Hydroxy-2,3,4,5-tetrahydrodipicolinate => 2,3,4,5-Tetrahydrodipicolinate. 2,3,4,5-Tetrahydrodipicolinate + NADP+ + H2O <=> (2S,4S)-4-Hydroxy-2,3,4,5-tetrahydrodipicolinate + NADPH + H+ (R04199, EC 1.17.1.8). Catalysed by 4-hydroxy-tetrahydrodipicolinate reductase: ASU32_09520.
* (S)-4-Hydroxymandelate => 4-Hydroxyphenylglyoxylate. (S)-4-Hydroxymandelate + Oxygen <=> 4-Hydroxyphenylglyoxylate + Hydrogen peroxide (R06633, EC 1.1.3.46). Catalysed by 4-hydroxymandelate oxidase: ASU32_06245.

[Other genes on the map]
* ASU32_22510: aspartate-semialdehyde dehydrogenase [K00133; EC 1.2.1.11]

[Compounds on the reference map, across all species]
S-Adenosyl-L-methionine; Pyruvate; L-Aspartate; Sulfate; L-Arginine; L-Serine; L-Tyrosine; L-Threonine; Adenylyl sulfate; L-Aspartate 4-semialdehyde; Isonocardicin A; 3-(4-Hydroxyphenyl)pyruvate; Nocardicin E; Nocardicin A; 4-Phospho-L-aspartate; (S)-4-Hydroxymandelate; 4-Hydroxyphenylglyoxylate; 2,3,4,5-Tetrahydrodipicolinate; N-Acetyl-L-2-amino-6-oxopimelate; L-4-Hydroxyphenylglycine; SQ 26180; Nocardicin C; Isonocardicin C; Nocardicin G; (2S,4S)-4-Hydroxy-2,3,4,5-tetrahydrodipicolinate; C20911; C20912; C20913; C20914; C20915; C20916; Tabtoxin; Tabtoxinine-beta-lactam; Isotabtoxin; Tabtoxinine-delta-lactam; N1-Acetyl-tabtoxinine-beta-lactam; Sulfazecin; MM 42842; 3alpha-Hydroxy-3-aminoacylmonobactamic acid

[Related pathways]
* Alanine, aspartate and glutamate metabolism; Glycine, serine and threonine metabolism; Lysine biosynthesis; Phenylalanine, tyrosine and tryptophan biosynthesis
